Gluconeogenesis in Mycolicibacterium celeriflavum

Class: Carbohydrate biosynthesis. Proteins placed by automatic annotation (unreviewed entries).

Member: phosphoenolpyruvate carboxykinase (GTP) (EC 4.1.1.32). Genes: pckG (MCEL_30250, A0A1X0BT09)
  oxaloacetate + GTP = phosphoenolpyruvate + GDP + CO2 [RHEA:10388]
Member: fructose-bisphosphatase (EC 3.1.3.11). Genes: glpX (MCEL_44000, A0A1X0BXJ5)
  beta-D-fructose 1,6-bisphosphate + H2O = beta-D-fructose 6-phosphate + phosphate [RHEA:11064]
Member: glucose-6-phosphate isomerase (EC 5.3.1.9). Genes: pgi (MCEL_42040, A0A1X0BUY8)
  alpha-D-glucose 6-phosphate = beta-D-fructose 6-phosphate [RHEA:11816]
Member: triose-phosphate isomerase (EC 5.3.1.1). Genes: tpiA (MCEL_11320, A0A1X0BWY0)
  D-glyceraldehyde 3-phosphate = dihydroxyacetone phosphate [RHEA:18585]
Member: pyruvate carboxylase (EC 6.4.1.1). Genes: pyc (MCEL_16130, A0A1X0C471)
  hydrogencarbonate + pyruvate + ATP = oxaloacetate + ADP + phosphate + H(+) [RHEA:20844]
